Organism: Rattus norvegicus (translated from human by orthology)
Evidence: text mining, prediction, high-throughput screens or automatic expansion of pathway diagrams; not curated as such by hand

Text-mined or predicted regulation:
1. Transcription factors without a cited paper, each regulates transcription of [this gene product]: A0A0A0MY02, Bmal1, Foxo1, Hoxb7, Nr4a1, Pax8, Rela, Runx2, Sox11, Zzz3 [ReMap, DoRothEA confidence D]; A0A8I5ZMQ8 [ENCODE-proximal, PAZAR, DoRothEA confidence D]; A6IHU9 [PAZAR, ReMap, DoRothEA confidence B]; Egr1, Esr1, Foxa1, Gata2, Gata3, Hnf4a, Tfap2c, Zfp263 [PAZAR, DoRothEA confidence D]; Rad21 [ENCODE-proximal]

Target: Col12a1
Identifier: A0A0G2KAJ7